AGORA2 Fusobacterium periodonticum ATCC 33693: Tryptophan metabolism
Organism: Fusobacterium periodonticum ATCC 33693
8 reactions and 7 genes.

1. Acetyl Coenzyme A C-Acetyltransferase (ACACT1r), EC 2.3.1.9
   2 Acetyl-CoA ⇌ Acetoacetyl-CoA + CoA  (cytosol)
   Genes: (FUSPEROL_RS11530 or FUSPEROL_RS11530) or FUSPEROL_RS11530

2. 5-(2-Formylethyl)-4,6-dihydroxypicolinate: NADP+ Oxidoreductase (FEDHPNTOR)
   5-(beta-Formylethyl)-4,6-dihydroxypicolinate + H2O + NADP+ ⇌ 5-(beta-Carboxyethyl)-4,6-dihydroxypicolinate + 2 H+ + NADPH  (cytosol)
   Genes: WP_039984556.1 or asd

3. 5-(2-Formylethyl)-4,6-dihydroxypicolinate: NAD+ Oxidoreductase (FEDHPOR)
   5-(beta-Formylethyl)-4,6-dihydroxypicolinate + H2O + NAD+ ⇌ 5-(beta-Carboxyethyl)-4,6-dihydroxypicolinate + 2 H+ + NADH  (cytosol)
   Genes: WP_039984556.1 or asd

4. Picolinic Acid Decarboxylase (PCLAD), EC 4.1.1.45
   cis,cis-2-amino-3-(3-oxoprop-1-enyl)but-2-enedioate + H+ → 2-aminomuconate 6-semialdehyde(1-) + CO2  (cytosol)
   Genes: pckA

5. tryptophan synthase (indoleglycerol phosphate) (TRPS1), EC 4.2.1.20
   C-(3-Indolyl)-glycerol 3-phosphate + L-serine → Glyceraldehyde 3-phosphate + H2O + L-tryptophan  (cytosol)
   Genes: 546275.3.2276_11.peg

6. (1S,2R)-1-C-(indol-3-yl)glycerol 3-phosphate (TRPS3r), EC 4.2.1.20
   C-(3-Indolyl)-glycerol 3-phosphate ⇌ Glyceraldehyde 3-phosphate + Indole  (cytosol)
   Genes: (unknown gene and trpB) or hemB

7. tryptophan synthase (indole) (TRPS2), EC 4.2.1.122, 4.2.1.20
   Indole + L-serine → H2O + L-tryptophan  (cytosol)
   Genes: (trpB and unknown gene) or hemB

8. Tryptophanase (L-tryptophan) irreversible (TRPAS2i)
   H2O + L-tryptophan → Indole + Ammonium + Pyruvate  (cytosol)